EMBL GEMs Streptomyces pristinaespiralis HCCB 10218: Glycerophospholipid metabolism
Organism: Streptomyces pristinaespiralis HCCB 10218
95 reactions and 22 genes.
The model file names no subsystems; reactions are grouped by the subsystem or pathway that their identifiers have in BiGG, VMH, KEGG or MetaCyc, so a group may be only a fragment of its pathway.

1. 2-acyl-glycerophospho-ethanolamine acyltransferase (n-C12:0)
   2-Acyl-sn-glycero-3-phosphoethanolamine (n-C12:0) + ATP + Dodecanoate (n-C12:0) => AMP + Phosphatidylethanolamine (didodecanoyl, n-C12:0) + Diphosphate  (cytosol)
   Genes: WP_037776007.1

2. 2-acyl-glycerophospho-ethanolamine acyltransferase (n-C14:0)
   2-Acyl-sn-glycero-3-phosphoethanolamine (n-C14:0) + ATP + Tetradecanoate (n-C14:0) => AMP + Phosphatidylethanolamine (ditetradecanoyl, n-C14:0) + Diphosphate  (cytosol)
   Genes: WP_037776007.1

3. 2-acyl-glycerophospho-ethanolamine acyltransferase (n-C16:0), EC 2.3.1.40
   2-Acyl-sn-glycero-3-phosphoethanolamine (n-C16:0) + ATP + Hexadecanoate (n-C16:0) => AMP + Phosphatidylethanolamine (dihexadecanoyl, n-C16:0) + Diphosphate  (cytosol)
   Genes: WP_037776007.1

4. 2-acyl-glycerophospho-ethanolamine acyltransferase (n-C16:1)
   2-Acyl-sn-glycero-3-phosphoethanolamine (n-C16:1) + ATP + Hexadecenoate (n-C16:1) => AMP + Phosphatidylethanolamine (dihexadec-9enoyl, n-C16:1) + Diphosphate  (cytosol)
   Genes: WP_037776007.1

5. 2-acyl-glycerophospho-ethanolamine acyltransferase (n-C18:0), EC 2.3.1.40
   2-Acyl-sn-glycero-3-phosphoethanolamine (n-C18:0) + ATP + Octadecanoate (n-C18:0) => AMP + Phosphatidylethanolamine (dioctadecanoyl, n-C18:0) + Diphosphate  (cytosol)
   Genes: WP_037776007.1

6. 2-acyl-glycerophospho-glycerol acyltransferase (n-C12:0)
   2-Acyl-sn-glycero-3-phosphoglycerol (n-C12:0) + ATP + Dodecanoate (n-C12:0) => AMP + Phosphatidylglycerol (didodecanoyl, n-C12:0) + Diphosphate  (cytosol)
   Genes: WP_037776007.1

7. 2-acyl-glycerophospho-glycerol acyltransferase (n-C14:0)
   2-Acyl-sn-glycero-3-phosphoglycerol (n-C14:0) + ATP + Tetradecanoate (n-C14:0) => AMP + Phosphatidylglycerol (ditetradecanoyl, n-C14:0) + Diphosphate  (cytosol)
   Genes: WP_037776007.1

8. 2-acyl-glycerophospho-glycerol acyltransferase (n-C16:0)
   2-Acyl-sn-glycero-3-phosphoglycerol (n-C16:0) + ATP + Hexadecanoate (n-C16:0) => AMP + Phosphatidylglycerol (dihexadecanoyl, n-C16:0) + Diphosphate  (cytosol)
   Genes: WP_037776007.1

9. 2-acyl-glycerophospho-glycerol acyltransferase (n-C16:1)
   2-Acyl-sn-glycero-3-phosphoglycerol (n-C16:1) + ATP + Hexadecenoate (n-C16:1) => AMP + Phosphatidylglycerol (dihexadec-9-enoyl, n-C16:1) + Diphosphate  (cytosol)
   Genes: WP_037776007.1

10. 2-acyl-glycerophospho-glycerol acyltransferase (n-C18:0)
   2-Acyl-sn-glycero-3-phosphoglycerol (n-C18:0) + ATP + Octadecanoate (n-C18:0) => AMP + Phosphatidylglycerol (dioctadecanoyl, n-C18:0) + Diphosphate  (cytosol)
   Genes: WP_037776007.1

11. 2-acyl-glycerophospho-glycerol acyltransferase (n-C18:1)
   2-Acyl-sn-glycero-3-phosphoglycerol (n-C18:1) + ATP + Octadecenoate (n-C18:1) => AMP + Phosphatidylglycerol (dioctadec-11-enoyl, n-C18:1) + Diphosphate  (cytosol)
   Genes: WP_037776007.1

12. Diacylglycerol kinase (n-C14:1)
   1,2-Diacyl-sn-glycerol (ditetradec-7-enoyl, n-C14:1) + ATP => ADP + H+ + 1,2-ditetradec-7-enoyl-sn-glycerol 3-phosphate  (cytosol)
   Genes: H3L99_RS23820

13. CDP-diacylglycerol synthetase (n-C14:1), EC 2.7.7.41
   CTP + H+ + 1,2-ditetradec-7-enoyl-sn-glycerol 3-phosphate => CDP-1,2-ditetradec-7-enoylglycerol + Diphosphate  (cytosol)
   Genes: WP_037776493.1

14. Phosphatidylglycerol synthase (n-C14:1)
   CDP-1,2-ditetradec-7-enoylglycerol + Glycerol 3-phosphate => CMP + H+ + Phosphatidylglycerophosphate (ditetradec-7-enoyl, n-C14:1)  (cytosol)

15. Diacylglycerol kinase (n-C16:1)
   1,2-Diacyl-sn-glycerol (dihexadec-9-enoyl, n-C16:1) + ATP => ADP + H+ + 1,2-dihexadec-9-enoyl-sn-glycerol 3-phosphate  (cytosol)
   Genes: H3L99_RS23820

16. CDP-diacylglycerol synthetase (n-C16:1), EC 2.7.7.41
   CTP + H+ + 1,2-dihexadec-9-enoyl-sn-glycerol 3-phosphate => CDP-1,2-dihexadec-9-enoylglycerol + Diphosphate  (cytosol)
   Genes: WP_037776493.1

17. Phosphatidylglycerol synthase (n-C16:1), EC 2.7.8.5
   CDP-1,2-dihexadec-9-enoylglycerol + Glycerol 3-phosphate => CMP + H+ + Phosphatidylglycerophosphate (dihexadec-9-enoyl, n-C16:1)  (cytosol)

18. Phosphatidylglycerol phosphate phosphatase (n-C16:1), EC 3.1.3.27
   H2O + Phosphatidylglycerophosphate (dihexadec-9-enoyl, n-C16:1) => Phosphatidylglycerol (dihexadec-9-enoyl, n-C16:1) + Phosphate  (cytosol)

19. Diacylglycerol kinase (n-C18:1)
   1,2-Diacyl-sn-glycerol (dioctadec-11-enoyl, n-C18:1) + ATP => ADP + H+ + 1,2-dioctadec-11-enoyl-sn-glycerol 3-phosphate  (cytosol)
   Genes: H3L99_RS23820

20. CDP-diacylglycerol synthetase (n-C18:1), EC 2.7.7.41
   CTP + H+ + 1,2-dioctadec-11-enoyl-sn-glycerol 3-phosphate => CDP-1,2-dioctadec-11-enoylglycerol + Diphosphate  (cytosol)
   Genes: WP_037776493.1

21. Phosphatidylserine syntase (n-C18:1), EC 2.7.8.8
   CDP-1,2-dioctadec-11-enoylglycerol + L-Serine => CMP + H+ + Phosphatidylserine (dioctadec-11-enoyl, n-C18:1)  (cytosol)

22. Phosphatidylserine decarboxylase (n-C18:1), EC 4.1.1.65
   H+ + Phosphatidylserine (dioctadec-11-enoyl, n-C18:1) => CO2 + Phosphatidylethanolamine (dioctadec-11-enoyl, n-C18:1)  (cytosol)

23. Glycerophosphodiester phosphodiesterase (Glycerophosphoethanolamine), EC 3.1.4.46
   Sn-Glycero-3-phosphoethanolamine + H2O => Ethanolamine + Glycerol 3-phosphate + H+  (cytosol)
   Genes: H3L99_RS25905 or H3L99_RS17600 or H3L99_RS08945 or H3L99_RS06780 or H3L99_RS06060

24. Glycerol-3-phosphate acyltransferase (C12:0), EC 2.3.1.15
   Dodecanoyl-ACP (n-C12:0ACP) + Glycerol 3-phosphate => 1-dodecanoyl-sn-glycerol 3-phosphate + Acyl carrier protein  (cytosol)

25. 1-tetradecanoyl-sn-glycerol 3-phosphate O-acyltransferase (n-C12:0), EC 2.3.1.51
   1-dodecanoyl-sn-glycerol 3-phosphate + Dodecanoyl-ACP (n-C12:0ACP) => Acyl carrier protein + 1,2-didodecanoyl-sn-glycerol 3-phosphate  (cytosol)
   Genes: H3L99_RS33295

26. CDP-diacylglycerol synthetase (n-C12:0), EC 2.7.7.41
   CTP + H+ + 1,2-didodecanoyl-sn-glycerol 3-phosphate => CDP-1,2-didodecanoylglycerol + Diphosphate  (cytosol)
   Genes: WP_037776493.1

27. CDP-Diacylglycerol pyrophostatase (n-C12:0), EC 3.6.1.26
   CDP-1,2-didodecanoylglycerol + H2O => CMP + 2 H+ + 1,2-didodecanoyl-sn-glycerol 3-phosphate  (cytosol)

28. Phosphatidate phosphatase (n-C12:0)
   H2O + 1,2-didodecanoyl-sn-glycerol 3-phosphate => 1,2-Diacyl-sn-glycerol (didodecanoyl, n-C12:0) + Phosphate  (cytosol)

29. Diacylglycerol kinase (n-C12:0)
   1,2-Diacyl-sn-glycerol (didodecanoyl, n-C12:0) + ATP => ADP + H+ + 1,2-didodecanoyl-sn-glycerol 3-phosphate  (cytosol)
   Genes: H3L99_RS23820

30. Glycerol-3-phosphate acyltransferase (C14:0), EC 2.3.1.15
   Glycerol 3-phosphate + Myristoyl-ACP (n-C14:0ACP) => 1-tetradecanoyl-sn-glycerol 3-phosphate + Acyl carrier protein  (cytosol)

31. 1-tetradecanoyl-sn-glycerol 3-phosphate O-acyltransferase (n-C14:0), EC 2.3.1.51
   1-tetradecanoyl-sn-glycerol 3-phosphate + Myristoyl-ACP (n-C14:0ACP) => Acyl carrier protein + 1,2-ditetradecanoyl-sn-glycerol 3-phosphate  (cytosol)
   Genes: H3L99_RS33295

32. CDP-diacylglycerol synthetase (n-C14:0), EC 2.7.7.41
   CTP + H+ + 1,2-ditetradecanoyl-sn-glycerol 3-phosphate => CDP-1,2-ditetradecanoylglycerol + Diphosphate  (cytosol)
   Genes: WP_037776493.1

33. CDP-Diacylglycerol pyrophostatase (n-C14:0), EC 3.6.1.26
   CDP-1,2-ditetradecanoylglycerol + H2O => CMP + 2 H+ + 1,2-ditetradecanoyl-sn-glycerol 3-phosphate  (cytosol)

34. Phosphatidate phosphatase (n-C14:0)
   H2O + 1,2-ditetradecanoyl-sn-glycerol 3-phosphate => 1,2-Diacyl-sn-glycerol (ditetradecanoyl, n-C14:0) + Phosphate  (cytosol)

35. Diacylglycerol kinase (n-C14:0)
   1,2-Diacyl-sn-glycerol (ditetradecanoyl, n-C14:0) + ATP => ADP + H+ + 1,2-ditetradecanoyl-sn-glycerol 3-phosphate  (cytosol)
   Genes: H3L99_RS23820

36. Glycerol-3-phosphate acyltransferase (C14:1), EC 2.3.1.15
   Glycerol 3-phosphate + Cis-tetradec-7-enoyl-[acyl-carrier protein] (n-C14:1) => 1-tetradec-7-enoyl-sn-glycerol 3-phosphate + Acyl carrier protein  (cytosol)

37. 1-tetradec-7-enoyl-sn-glycerol 3-phosphate O-acyltransferase (n-C14:1), EC 2.3.1.51
   1-tetradec-7-enoyl-sn-glycerol 3-phosphate + Cis-tetradec-7-enoyl-[acyl-carrier protein] (n-C14:1) => Acyl carrier protein + 1,2-ditetradec-7-enoyl-sn-glycerol 3-phosphate  (cytosol)
   Genes: H3L99_RS33295

38. Glycerol-3-phosphate acyltransferase (C16:0), EC 2.3.1.15
   Glycerol 3-phosphate + Palmitoyl-ACP (n-C16:0ACP) => 1-hexadecanoyl-sn-glycerol 3-phosphate + Acyl carrier protein  (cytosol)

39. 1-hexadecanoyl-sn-glycerol 3-phosphate O-acyltransferase (n-C16:0), EC 2.3.1.51
   1-hexadecanoyl-sn-glycerol 3-phosphate + Palmitoyl-ACP (n-C16:0ACP) => Acyl carrier protein + 1,2-dihexadecanoyl-sn-glycerol 3-phosphate  (cytosol)
   Genes: H3L99_RS33295 or H3L99_RS05200 or WP_037775080.1

40. CDP-diacylglycerol synthetase (n-C16:0), EC 2.7.7.41
   CTP + H+ + 1,2-dihexadecanoyl-sn-glycerol 3-phosphate => CDP-1,2-dihexadecanoylglycerol + Diphosphate  (cytosol)
   Genes: H3L99_RS25810 or WP_037776493.1

41. CDPPT160
   CDP-1,2-dihexadecanoylglycerol + Myo-Inositol => CMP + H+ + Phosphatidyl 1D myo inositol  (cytosol)
   Genes: pgsA

42. Phosphatidylglycerol synthase (n-C16:0), EC 2.7.8.5
   CDP-1,2-dihexadecanoylglycerol + Glycerol 3-phosphate => CMP + H+ + Phosphatidylglycerophosphate (dihexadecanoyl, n-C16:0)  (cytosol)
   Genes: pgsA or H3L99_RS05885

43. Phosphatidate phosphatase (n-C16:0), EC 3.1.3.4
   H2O + 1,2-dihexadecanoyl-sn-glycerol 3-phosphate => 1,2-Diacyl-sn-glycerol (dihexadecanoyl, n-C16:0) + Phosphate  (cytosol)
   Genes: H3L99_RS25140

44. Diacylglycerol kinase (n-C16:0), EC 2.7.1.107
   1,2-Diacyl-sn-glycerol (dihexadecanoyl, n-C16:0) + ATP => ADP + H+ + 1,2-dihexadecanoyl-sn-glycerol 3-phosphate  (cytosol)
   Genes: H3L99_RS23820 or H3L99_RS25035

45. Glycerol-3-phosphate acyltransferase (C16:1), EC 2.3.1.15
   Glycerol 3-phosphate + Cis-hexadec-9-enoyl-[acyl-carrier protein] (n-C16:1) => 1-hexadec-9-enoyl-sn-glycerol 3-phosphate + Acyl carrier protein  (cytosol)

46. 1-hexadec-7-enoyl-sn-glycerol 3-phosphate O-acyltransferase (n-C16:1), EC 2.3.1.51
   1-hexadec-9-enoyl-sn-glycerol 3-phosphate + Cis-hexadec-9-enoyl-[acyl-carrier protein] (n-C16:1) => Acyl carrier protein + 1,2-dihexadec-9-enoyl-sn-glycerol 3-phosphate  (cytosol)
   Genes: H3L99_RS33295 or WP_037775080.1

47. Glycerol-3-phosphate acyltransferase (C18:0), EC 2.3.1.15
   Glycerol 3-phosphate + Octadecanoyl-ACP (n-C18:0ACP) => 1-octadecanoyl-sn-glycerol 3-phosphate + Acyl carrier protein  (cytosol)

48. 1-octadecanoyl-sn-glycerol 3-phosphate O-acyltransferase (n-C18:0), EC 2.3.1.51
   1-octadecanoyl-sn-glycerol 3-phosphate + Octadecanoyl-ACP (n-C18:0ACP) => Acyl carrier protein + 1,2-dioctadecanoyl-sn-glycerol 3-phosphate  (cytosol)
   Genes: H3L99_RS33295 or WP_037775080.1

49. CDP-diacylglycerol synthetase (n-C18:0), EC 2.7.7.41
   CTP + H+ + 1,2-dioctadecanoyl-sn-glycerol 3-phosphate => CDP-1,2-dioctadecanoylglycerol + Diphosphate  (cytosol)
   Genes: WP_037776493.1

50. CDP-Diacylglycerol pyrophostatase (n-C18:0), EC 3.6.1.26
   CDP-1,2-dioctadecanoylglycerol + H2O => CMP + 2 H+ + 1,2-dioctadecanoyl-sn-glycerol 3-phosphate  (cytosol)

51. Phosphatidate phosphatase (n-C18:0)
   H2O + 1,2-dioctadecanoyl-sn-glycerol 3-phosphate => 1,2-Diacyl-sn-glycerol (dioctadecanoyl, n-C18:0) + Phosphate  (cytosol)

52. Diacylglycerol kinase (n-C18:0)
   1,2-Diacyl-sn-glycerol (dioctadecanoyl, n-C18:0) + ATP => ADP + H+ + 1,2-dioctadecanoyl-sn-glycerol 3-phosphate  (cytosol)
   Genes: H3L99_RS23820

53. Glycerol-3-phosphate acyltransferase (C18:1), EC 2.3.1.15
   Glycerol 3-phosphate + Cis-octadec-11-enoyl-[acyl-carrier protein] (n-C18:1) => 1-octadec-11-enoyl-sn-glycerol 3-phosphate + Acyl carrier protein  (cytosol)

54. 1-octadec-7-enoyl-sn-glycerol 3-phosphate O-acyltransferase (n-C18:1), EC 2.3.1.51
   1-octadec-11-enoyl-sn-glycerol 3-phosphate + Cis-octadec-11-enoyl-[acyl-carrier protein] (n-C18:1) => Acyl carrier protein + 1,2-dioctadec-11-enoyl-sn-glycerol 3-phosphate  (cytosol)
   Genes: H3L99_RS33295 or WP_037775080.1

55. Glycerol-3-phosphate dehydrogenase (NAD), EC 1.1.1.94
   Glycerol 3-phosphate + NAD+ <=> Dihydroxyacetone phosphate + H+ + NADH  (cytosol)
   Genes: H3L99_RS32650 or H3L99_RS25520 or H3L99_RS21465 or WP_078951201.1

56. Glycerophosphodiester phosphodiesterase (Glycerophosphoglycerol), EC 3.1.4.46
   Glycerophosphoglycerol + H2O => Glycerol + Glycerol 3-phosphate + H+  (cytosol)
   Genes: H3L99_RS25905 or H3L99_RS08945

57. Lysophospholipase L2 (2-acylglycerophosphotidate, n-C14:1), EC 3.1.1.5
   2-tetradec-7-enoyl-sn-glycerol 3-phosphate + H2O => Glycerol 3-phosphate + 2 H+ + Tetradecenoate (n-C14:1)  (cytosol)

58. 2-acyl-glycerophospho-ethanolamine acyltransferase (n-C14:1)
   2-Acyl-sn-glycero-3-phosphoethanolamine (n-C14:1) + ATP + Tetradecenoate (n-C14:1) => AMP + Phosphatidylethanolamine (ditetradec-7-enoyl, n-C14:1) + Diphosphate  (cytosol)
   Genes: WP_037776007.1

59. 2-acyl-glycerophospho-glycerol acyltransferase (n-C14:1)
   2-Acyl-sn-glycero-3-phosphoglycerol (n-C14:1) + ATP + Tetradecenoate (n-C14:1) => AMP + Phosphatidylglycerol (ditetradec-7-enoyl, n-C14:1) + Diphosphate  (cytosol)
   Genes: WP_037776007.1

60. Phosphatidate phosphatase (periplasmic, n-C16:0), EC 3.1.3.4
   H2O + 1,2-dihexadecanoyl-sn-glycerol 3-phosphate => 1,2-Diacyl-sn-glycerol (dihexadecanoyl, n-C16:0) + Phosphate  (periplasm)

61. Phosphatidate phosphatase (periplasmic, n-C18:1)
   H2O + 1,2-dioctadec-11-enoyl-sn-glycerol 3-phosphate => 1,2-Diacyl-sn-glycerol (dioctadec-11-enoyl, n-C18:1) + Phosphate  (periplasm)

62. Phosphatidylglycerol phosphate phosphatase (periplasm, n-C14:1)
   H2O + Phosphatidylglycerophosphate (ditetradec-7-enoyl, n-C14:1) => Phosphatidylglycerol (ditetradec-7-enoyl, n-C14:1) + Phosphate  (periplasm)

63. Cardiolipin synthase (periplasmic, n-C14:1)
   2 Phosphatidylglycerol (ditetradec-7-enoyl, n-C14:1) <=> Cardiolipin (tetratetradec-7-enoyl, n-C14:1) + Glycerol  (periplasm)
   Genes: WP_005311262.1 or H3L99_RS01750

64. Cardiolipin hydrolase (periplasm, n-C14:1)
   Cardiolipin (tetratetradec-7-enoyl, n-C14:1) + H2O => H+ + 1,2-ditetradec-7-enoyl-sn-glycerol 3-phosphate + Phosphatidylglycerol (ditetradec-7-enoyl, n-C14:1)  (periplasm)

65. Phosphatidate phosphatase (periplasmic, n-C14:1)
   H2O + 1,2-ditetradec-7-enoyl-sn-glycerol 3-phosphate => 1,2-Diacyl-sn-glycerol (ditetradec-7-enoyl, n-C14:1) + Phosphate  (periplasm)

66. Phospholipase A1 (phosphatidate, n-C14:1) (periplasm), EC 3.1.1.32
   H2O + 1,2-ditetradec-7-enoyl-sn-glycerol 3-phosphate => 2-tetradec-7-enoyl-sn-glycerol 3-phosphate + Tetradecenoate (n-C14:1)  (periplasm)

67. Phospholipase A1 (phosphatidylglycerol, n-C14:1) (periplasm)
   H2O + Phosphatidylglycerol (ditetradec-7-enoyl, n-C14:1) => 2-Acyl-sn-glycero-3-phosphoglycerol (n-C14:1) + H+ + Tetradecenoate (n-C14:1)  (periplasm)

68. Cardiolipin synthase (periplasmic, n-C16:1)
   2 Phosphatidylglycerol (dihexadec-9-enoyl, n-C16:1) <=> Cardiolipin (tetrahexadec-9-enoyl, n-C16:1) + Glycerol  (periplasm)
   Genes: WP_005311262.1 or H3L99_RS01750

69. Cardiolipin hydrolase (periplasm, n-C16:1)
   Cardiolipin (tetrahexadec-9-enoyl, n-C16:1) + H2O => H+ + 1,2-dihexadec-9-enoyl-sn-glycerol 3-phosphate + Phosphatidylglycerol (dihexadec-9-enoyl, n-C16:1)  (periplasm)

70. Phosphatidate phosphatase (periplasmic, n-C16:1)
   H2O + 1,2-dihexadec-9-enoyl-sn-glycerol 3-phosphate => 1,2-Diacyl-sn-glycerol (dihexadec-9-enoyl, n-C16:1) + Phosphate  (periplasm)

71. Phospholipase A2 (phosphatidate, n-C16:1) (periplasm)
   H2O + 1,2-dihexadec-9-enoyl-sn-glycerol 3-phosphate => 1-hexadec-9-enoyl-sn-glycerol 3-phosphate + H+ + Hexadecenoate (n-C16:1)  (periplasm)

72. Lysophospholipase L1 (2-acylglycerophosphotidate, n-C16:1) (periplasm)
   1-hexadec-9-enoyl-sn-glycerol 3-phosphate + H2O => Glycerol 3-phosphate + H+ + Hexadecenoate (n-C16:1)  (periplasm)

73. Phospholipase A1 (phosphatidylglycerol, n-C16:1) (periplasm)
   H2O + Phosphatidylglycerol (dihexadec-9-enoyl, n-C16:1) => 2-Acyl-sn-glycero-3-phosphoglycerol (n-C16:1) + H+ + Hexadecenoate (n-C16:1)  (periplasm)

74. Phosphatidylglycerol phosphate phosphatase (periplasm, n-C16:0), EC 3.1.3.27
   H2O + Phosphatidylglycerophosphate (dihexadecanoyl, n-C16:0) => Phosphatidylglycerol (dihexadecanoyl, n-C16:0) + Phosphate  (periplasm)

75. Phospholipase A1 (phosphatidylglycerol, n-C16:0) (periplasm)
   H2O + Phosphatidylglycerol (dihexadecanoyl, n-C16:0) => 2-Acyl-sn-glycero-3-phosphoglycerol (n-C16:0) + H+ + Hexadecanoate (n-C16:0)  (periplasm)

76. Phospholipase A2 (phosphatidylglycerol, n-C16:0) (periplasm)
   H2O + Phosphatidylglycerol (dihexadecanoyl, n-C16:0) => 1-Acyl-sn-glycero-3-phosphoglycerol (n-C16:0) + H+ + Hexadecanoate (n-C16:0)  (periplasm)

77. Lysophospholipase L1 (2-acylglycerophosphoglycerol, n-C16:0) (periplasm)
   1-Acyl-sn-glycero-3-phosphoglycerol (n-C16:0) + H2O => Glycerophosphoglycerol + H+ + Hexadecanoate (n-C16:0)  (periplasm)

78. Phospholipase A1 (phosphatidylethanolamine, n-C12:0) (periplasm)
   H2O + Phosphatidylethanolamine (didodecanoyl, n-C12:0) => 2-Acyl-sn-glycero-3-phosphoethanolamine (n-C12:0) + Dodecanoate (n-C12:0) + H+  (periplasm)

79. Phospholipase A1 (phosphatidylethanolamine, n-C14:0) (periplasm)
   H2O + Phosphatidylethanolamine (ditetradecanoyl, n-C14:0) => 2-Acyl-sn-glycero-3-phosphoethanolamine (n-C14:0) + H+ + Tetradecanoate (n-C14:0)  (periplasm)

80. Phospholipase A1 (phosphatidylethanolamine, n-C14:1) (periplasm)
   H2O + Phosphatidylethanolamine (ditetradec-7-enoyl, n-C14:1) => 2-Acyl-sn-glycero-3-phosphoethanolamine (n-C14:1) + H+ + Tetradecenoate (n-C14:1)  (periplasm)

81. Phospholipase A1 (phosphatidylethanolamine, n-C16:0) (periplasm), EC 3.1.1.32
   H2O + Phosphatidylethanolamine (dihexadecanoyl, n-C16:0) => 2-Acyl-sn-glycero-3-phosphoethanolamine (n-C16:0) + H+ + Hexadecanoate (n-C16:0)  (periplasm)

82. Phospholipase A1 (phosphatidylethanolamine, n-C16:1) (periplasm)
   H2O + Phosphatidylethanolamine (dihexadec-9enoyl, n-C16:1) => 2-Acyl-sn-glycero-3-phosphoethanolamine (n-C16:1) + H+ + Hexadecenoate (n-C16:1)  (periplasm)

83. Phospholipase A1 (phosphatidylethanolamine, n-C18:0) (periplasm), EC 3.1.1.32
   H2O + Phosphatidylethanolamine (dioctadecanoyl, n-C18:0) => 2-Acyl-sn-glycero-3-phosphoethanolamine (n-C18:0) + H+ + Octadecanoate (n-C18:0)  (periplasm)

84. Phospholipase A1 (phosphatidylglycerol, n-C12:0) (periplasm)
   H2O + Phosphatidylglycerol (didodecanoyl, n-C12:0) => 2-Acyl-sn-glycero-3-phosphoglycerol (n-C12:0) + Dodecanoate (n-C12:0) + H+  (periplasm)

85. Phospholipase A1 (phosphatidylglycerol, n-C14:0) (periplasm)
   H2O + Phosphatidylglycerol (ditetradecanoyl, n-C14:0) => 2-Acyl-sn-glycero-3-phosphoglycerol (n-C14:0) + H+ + Tetradecanoate (n-C14:0)  (periplasm)

86. Phospholipase A1 (phosphatidylglycerol, n-C18:0) (periplasm)
   H2O + Phosphatidylglycerol (dioctadecanoyl, n-C18:0) => 2-Acyl-sn-glycero-3-phosphoglycerol (n-C18:0) + H+ + Octadecanoate (n-C18:0)  (periplasm)

87. Phospholipase A1 (phosphatidylglycerol, n-C18:1) (periplasm)
   H2O + Phosphatidylglycerol (dioctadec-11-enoyl, n-C18:1) => 2-Acyl-sn-glycero-3-phosphoglycerol (n-C18:1) + H+ + Octadecenoate (n-C18:1)  (periplasm)

88. Phospholipase A2 (phosphatidate, n-C12:0) (periplasm), EC 3.1.1.4
   H2O + 1,2-didodecanoyl-sn-glycerol 3-phosphate => 1-dodecanoyl-sn-glycerol 3-phosphate + Dodecanoate (n-C12:0) + H+  (periplasm)

89. Lysophospholipase L1 (2-acylglycerophosphotidate, n-C12:0) (periplasm), EC 3.1.1.5
   1-dodecanoyl-sn-glycerol 3-phosphate + H2O => Dodecanoate (n-C12:0) + Glycerol 3-phosphate + H+  (periplasm)

90. Phospholipase A2 (phosphatidate, n-C14:0) (periplasm), EC 3.1.1.4
   H2O + 1,2-ditetradecanoyl-sn-glycerol 3-phosphate => 1-tetradecanoyl-sn-glycerol 3-phosphate + H+ + Tetradecanoate (n-C14:0)  (periplasm)

91. Lysophospholipase L1 (2-acylglycerophosphotidate, n-C14:0) (periplasm), EC 3.1.1.5
   1-tetradecanoyl-sn-glycerol 3-phosphate + H2O => Glycerol 3-phosphate + H+ + Tetradecanoate (n-C14:0)  (periplasm)

92. Phospholipase A2 (phosphatidate, n-C18:0) (periplasm), EC 3.1.1.4
   H2O + 1,2-dioctadecanoyl-sn-glycerol 3-phosphate => 1-octadecanoyl-sn-glycerol 3-phosphate + H+ + Octadecanoate (n-C18:0)  (periplasm)

93. Lysophospholipase L1 (2-acylglycerophosphotidate, n-C18:0) (periplasm), EC 3.1.1.5
   1-octadecanoyl-sn-glycerol 3-phosphate + H2O => Glycerol 3-phosphate + H+ + Octadecanoate (n-C18:0)  (periplasm)

94. Phospholipase A2 (phosphatidylethanolamine, n-C18:1) (periplasm)
   H2O + Phosphatidylethanolamine (dioctadec-11-enoyl, n-C18:1) => 1-Acyl-sn-glycero-3-phosphoethanolamine (n-C18:1) + H+ + Octadecenoate (n-C18:1)  (periplasm)

95. Lysophospholipase L1 (2-acylglycerophosphoethanolamine, n-C18:1) (periplasm)
   1-Acyl-sn-glycero-3-phosphoethanolamine (n-C18:1) + H2O => Sn-Glycero-3-phosphoethanolamine + H+ + Octadecenoate (n-C18:1)  (periplasm)